Organism: Listeria grandensis FSL F6-0971. Proteins placed by automatic annotation (unreviewed entries).

Sub-pathway: IMP from 5-formamido-1-(5-phospho-D-ribosyl)imidazole-4-carboxamide
Step 1 of 1: IMP cyclohydrolase (EC 3.5.4.10); phosphoribosylaminoimidazolecarboxamide formyltransferase (EC 2.1.2.3). Genes: purH (PGRAN_08754, W7B846)
  IMP + H2O = 5-formamido-1-(5-phospho-D-ribosyl)imidazole-4-carboxamide [RHEA:18445]
  (6R)-10-formyltetrahydrofolate + 5-amino-1-(5-phospho-beta-D-ribosyl)imidazole-4-carboxamide = 5-formamido-1-(5-phospho-D-ribosyl)imidazole-4-carboxamide + (6S)-5,6,7,8-tetrahydrofolate [RHEA:22192]

Sub-pathway: N(1)-(5-phospho-D-ribosyl)glycinamide from 5-phospho-alpha-D-ribose 1-diphosphate
Step 1 of 2: amidophosphoribosyltransferase (EC 2.4.2.14). Genes: purF (PGRAN_08774, W7BSW7)
  5-phospho-beta-D-ribosylamine + L-glutamate + diphosphate = 5-phospho-alpha-D-ribose 1-diphosphate + L-glutamine + H2O [RHEA:14905]
Step 2 of 2: phosphoribosylamine--glycine ligase (EC 6.3.4.13). Genes: purD (PGRAN_08749, W7BSW3)
  5-phospho-beta-D-ribosylamine + glycine + ATP = N(1)-(5-phospho-beta-D-ribosyl)glycinamide + ADP + phosphate + H(+) [RHEA:17453]

Sub-pathway: N(2)-formyl-N(1)-(5-phospho-D-ribosyl)glycinamide from N(1)-(5-phospho-D-ribosyl)glycinamide (10-formyl THF route)
Step 1 of 1: phosphoribosylglycinamide formyltransferase 1 (EC 2.1.2.2). Genes: purN (PGRAN_08759, W7BF40)
  N(1)-(5-phospho-beta-D-ribosyl)glycinamide + (6R)-10-formyltetrahydrofolate = N(2)-formyl-N(1)-(5-phospho-beta-D-ribosyl)glycinamide + (6S)-5,6,7,8-tetrahydrofolate + H(+) [RHEA:15053]

Sub-pathway: 5-amino-1-(5-phospho-D-ribosyl)imidazole from N(2)-formyl-N(1)-(5-phospho-D-ribosyl)glycinamide
Step 1 of 2: phosphoribosylformylglycinamidine synthase (EC 6.3.5.3). Genes: purL (PGRAN_08779, W7B860), purS (PGRAN_08794, W7BBN2), purL (PGRAN_08784, W7BF44)
  N(2)-formyl-N(1)-(5-phospho-beta-D-ribosyl)glycinamide + L-glutamine + ATP + H2O = 2-formamido-N(1)-(5-O-phospho-beta-D-ribosyl)acetamidine + L-glutamate + ADP + phosphate + H(+) [RHEA:17129]
Step 1 of 2: phosphoribosylformylglycinamidine synthase (EC 6.3.5.3); glutaminase (EC 3.5.1.2). Genes: purQ (PGRAN_08789, W7BJR0)
  N(2)-formyl-N(1)-(5-phospho-beta-D-ribosyl)glycinamide + L-glutamine + ATP + H2O = 2-formamido-N(1)-(5-O-phospho-beta-D-ribosyl)acetamidine + L-glutamate + ADP + phosphate + H(+) [RHEA:17129]
  L-glutamine + H2O = L-glutamate + NH4(+) [RHEA:15889]
Step 2 of 2: phosphoribosylformylglycinamidine cyclo-ligase (EC 6.3.3.1). Genes: PGRAN_08764 (W7BJQ6)
  2-formamido-N(1)-(5-O-phospho-beta-D-ribosyl)acetamidine + ATP = 5-amino-1-(5-phospho-beta-D-ribosyl)imidazole + ADP + phosphate + H(+) [RHEA:23032]

Sub-pathway: 5-amino-1-(5-phospho-D-ribosyl)imidazole-4-carboxylate from 5-amino-1-(5-phospho-D-ribosyl)imidazole (N5-CAIR route)
Step 1 of 2: 5-(carboxyamino)imidazole ribonucleotide synthase (EC 6.3.4.18). Genes: purK (PGRAN_08809, W7BF49)
  5-amino-1-(5-phospho-beta-D-ribosyl)imidazole + hydrogencarbonate + ATP = 5-carboxyamino-1-(5-phospho-D-ribosyl)imidazole + ADP + phosphate + 2 H(+) [RHEA:19317]
Step 2 of 2: 5-(carboxyamino)imidazole ribonucleotide mutase (EC 5.4.99.18). Genes: purE (PGRAN_08814, W7BJR5)
  5-carboxyamino-1-(5-phospho-D-ribosyl)imidazole + H(+) = 5-amino-1-(5-phospho-D-ribosyl)imidazole-4-carboxylate [RHEA:13193]

Sub-pathway: 5-amino-1-(5-phospho-D-ribosyl)imidazole-4-carboxamide from 5-amino-1-(5-phospho-D-ribosyl)imidazole-4-carboxylate
Step 1 of 2: phosphoribosylaminoimidazolesuccinocarboxamide synthase (EC 6.3.2.6). Genes: purC (PGRAN_08799, W7BSW9)
  5-amino-1-(5-phospho-D-ribosyl)imidazole-4-carboxylate + L-aspartate + ATP = (2S)-2-[5-amino-1-(5-phospho-beta-D-ribosyl)imidazole-4-carboxamido]succinate + ADP + phosphate + 2 H(+) [RHEA:22628]
Step 2 of 2: adenylosuccinate lyase (EC 4.3.2.2). Genes: PGRAN_08804 (W7B864)
  N(6)-(1,2-dicarboxyethyl)-AMP = fumarate + AMP [RHEA:16853]
  (2S)-2-[5-amino-1-(5-phospho-beta-D-ribosyl)imidazole-4-carboxamido]succinate = 5-amino-1-(5-phospho-beta-D-ribosyl)imidazole-4-carboxamide + fumarate [RHEA:23920]

Pathway: IMP biosynthesis via de novo pathway (purine metabolism) in Listeria grandensis FSL F6-0971.
